Lipoic acid metabolism in Drosophila pseudoobscura pseudoobscura
Subsystem of Path2Models BMID000000141354, a genome-scale metabolic model of Drosophila pseudoobscura pseudoobscura. It holds 5 reactions and 3 genes.
The model assigns no subsystems; reactions are grouped by the KEGG pathway of their KEGG reaction, so a group may be only a fragment of its pathway. Arrows are two-way because the pipeline did not curate directions.

1. protein N6-(octanoyl)lysine:sulfur sulfurtransferase (MNXR60506_i), EC 2.8.1.8
   2 5'-deoxyadenosine + 2 L-methionine zwitterion + a [lipoyl-carrier protein] N6-lipoyl-L-lysine <=> 2 S-adenosyl-L-methionine + Protein N6-(octanoyl)lysine + 2 a sulfur acceptor  (intracellular)
   Genes: Dpse_GA18753
   KEGG R07767

2. octanoyl-[acp]:protein N6-octanoyltransferase (MNXR48828_i), EC 2.3.1.181
   apoprotein + octanoyl-[acyl-carrier protein] <=> Protein N6-(octanoyl)lysine + holo-[acyl-carrier protein]  (intracellular)
   Genes: Dpse_GA22047
   KEGG R07766

3. lipoyl-[acp]:protein N6-lipoyltransferase (MNXR60508_i), EC 2.3.1.181
   holo-[acyl-carrier protein] + a [lipoyl-carrier protein] N6-lipoyl-L-lysine <=> Lipoyl-[acp] + apoprotein  (intracellular)
   Genes: Dpse_GA22047
   KEGG R07769

4. octanoyl-[acp]:sulfur sulfurtransferase (MNXR60507_i), EC 2.8.1.8
   2 5'-deoxyadenosine + 2 L-methionine zwitterion + Lipoyl-[acp] <=> 2 S-adenosyl-L-methionine + 2 a sulfur acceptor + octanoyl-[acyl-carrier protein]  (intracellular)
   Genes: Dpse_GA18753
   KEGG R07768

5. R07771 (MNXR60509_i), EC 2.7.7.63
   AMP + a [lipoyl-carrier protein] N6-lipoyl-L-lysine <=> lipoyl-AMP(1-) + apoprotein  (intracellular)
   Genes: Dpse_GA21085
   KEGG R07771